A KEGG organism pathway
Organism: Bdellovibrio bacteriopascens (Prokaryotes > Bacteria > Bdellovibrionota > Bdellovibrio)
Derived from the reference map by orthology, which does not show that the pathway is active here.
Only part of this genome's gene assignments is listed here.

[Reactions]
- Acetyl-[acyl-carrier protein] + Malonyl-[acyl-carrier protein] => Acetoacetyl-[acp]. Acetyl-[acyl-carrier protein] + Malonyl-[acyl-carrier protein] <=> Acetoacetyl-[acp] + CO2 + Acyl-carrier protein (R04355, EC 2.3.1.179). Catalysed by 3-oxoacyl-[acyl-carrier-protein] synthase II: fabF (QJS83_11245).
- Butyryl-[acp] + Malonyl-[acyl-carrier protein] => 3-Oxohexanoyl-[acp]. Butyryl-[acp] + Malonyl-[acyl-carrier protein] <=> 3-Oxohexanoyl-[acp] + CO2 + Acyl-carrier protein (R04952, EC 2.3.1.179). Catalysed by 3-oxoacyl-[acyl-carrier-protein] synthase II: fabF.
- Hexanoyl-[acp] + Malonyl-[acyl-carrier protein] => 3-Oxooctanoyl-[acp]. Hexanoyl-[acp] + Malonyl-[acyl-carrier protein] <=> 3-Oxooctanoyl-[acp] + CO2 + Acyl-carrier protein (R04957, EC 2.3.1.179). Catalysed by 3-oxoacyl-[acyl-carrier-protein] synthase II: fabF.
- Octanoyl-[acp] + Malonyl-[acyl-carrier protein] => 3-Oxodecanoyl-[acp]. Octanoyl-[acp] + Malonyl-[acyl-carrier protein] <=> 3-Oxodecanoyl-[acp] + CO2 + Acyl-carrier protein (R04960, EC 2.3.1.179). Catalysed by 3-oxoacyl-[acyl-carrier-protein] synthase II: fabF.
- Decanoyl-[acp] + Malonyl-[acyl-carrier protein] => 3-Oxododecanoyl-[acp]. Decanoyl-[acp] + Malonyl-[acyl-carrier protein] <=> 3-Oxododecanoyl-[acp] + CO2 + Acyl-carrier protein (R04963, EC 2.3.1.179). Catalysed by 3-oxoacyl-[acyl-carrier-protein] synthase II: fabF.
- Dodecanoyl-[acyl-carrier protein] + Malonyl-[acyl-carrier protein] => 3-Oxotetradecanoyl-[acp]. Dodecanoyl-[acyl-carrier protein] + Malonyl-[acyl-carrier protein] <=> 3-Oxotetradecanoyl-[acp] + CO2 + Acyl-carrier protein (R04726, EC 2.3.1.179). Catalysed by 3-oxoacyl-[acyl-carrier-protein] synthase II: fabF.
- Tetradecanoyl-[acp] + Malonyl-[acyl-carrier protein] => 3-Oxohexadecanoyl-[acp]. Tetradecanoyl-[acp] + Malonyl-[acyl-carrier protein] <=> 3-Oxohexadecanoyl-[acp] + CO2 + Acyl-carrier protein (R04968, EC 2.3.1.179). Catalysed by 3-oxoacyl-[acyl-carrier-protein] synthase II: fabF.
- Acyl-[acyl-carrier protein] + Malonyl-[acyl-carrier protein] => 3-Oxoacyl-[acyl-carrier protein]. Acyl-[acyl-carrier protein] + Malonyl-[acyl-carrier protein] <=> 3-Oxoacyl-[acyl-carrier protein] + CO2 + Acyl-carrier protein (R02768, EC 2.3.1.179). Catalysed by 3-oxoacyl-[acyl-carrier-protein] synthase II: fabF.
- Hexadecanoyl-[acp] + Malonyl-[acyl-carrier protein] => 3-Oxostearoyl-[acp]. Hexadecanoyl-[acp] + Malonyl-[acyl-carrier protein] <=> 3-Oxostearoyl-[acp] + Acyl-carrier protein + CO2 (R07762, EC 2.3.1.179). Catalysed by 3-oxoacyl-[acyl-carrier-protein] synthase II: fabF.

The pathway described above: Fatty acid biosynthesis - Bdellovibrio bacteriopascens
KEGG pathway bdv00061
Class: Metabolism > Lipid metabolism
